Fatty acid degradation - Candidatus Francisella endociliophora
KEGG pathway frf00071
Organism: Candidatus Francisella endociliophora (Prokaryotes > Bacteria > other Gammaproteobacteria > Francisella)
Derived from the reference map by orthology, which does not show that the pathway is active here.
Only part of this genome's gene assignments is listed here.
Class: Metabolism > Lipid metabolism

beta-Oxidation (module M00087, partly present)
(1) Palmitoyl-CoA => trans-Hexadec-2-enoyl-CoA. Palmitoyl-CoA + FAD <=> trans-Hexadec-2-enoyl-CoA + FADH2 (R01279, EC 1.3.99.-). Catalysed by acyl-CoA dehydrogenase: fadE (LO80_08460).
(2) trans-Hexadec-2-enoyl-CoA <=> (S)-3-Hydroxyhexadecanoyl-CoA. Reaction R04738.
(3) (S)-3-Hydroxyhexadecanoyl-CoA <=> 3-Oxopalmitoyl-CoA. (S)-3-Hydroxyhexadecanoyl-CoA + NAD+ <=> 3-Oxopalmitoyl-CoA + NADH + H+ (R04737, EC 1.1.1.35). Catalysed by 3-hydroxyacyl-CoA dehydrogenase: LO80_08455.
(4) 3-Oxopalmitoyl-CoA <=> Tetradecanoyl-CoA + Acetyl-CoA. Tetradecanoyl-CoA + Acetyl-CoA <=> CoA + 3-Oxopalmitoyl-CoA (R03991, EC 2.3.1.16). Catalysed by acetyl-CoA acyltransferase: LO80_08450.
(5) Tetradecanoyl-CoA => trans-Tetradec-2-enoyl-CoA. Tetradecanoyl-CoA + FAD <=> trans-Tetradec-2-enoyl-CoA + FADH2 (R03990, EC 1.3.99.-). Catalysed by acyl-CoA dehydrogenase: fadE.
(6) trans-Tetradec-2-enoyl-CoA <=> (S)-3-Hydroxytetradecanoyl-CoA. Reaction R04740.
(7) (S)-3-Hydroxytetradecanoyl-CoA <=> 3-Oxotetradecanoyl-CoA. (S)-3-Hydroxytetradecanoyl-CoA + NAD+ <=> 3-Oxotetradecanoyl-CoA + NADH (R04739, EC 1.1.1.35). Catalysed by 3-hydroxyacyl-CoA dehydrogenase: LO80_08455.
(8) 3-Oxotetradecanoyl-CoA <=> Lauroyl-CoA + Acetyl-CoA. Lauroyl-CoA + Acetyl-CoA <=> CoA + 3-Oxotetradecanoyl-CoA (R03858, EC 2.3.1.16). Catalysed by acetyl-CoA acyltransferase: LO80_08450.
(9) Lauroyl-CoA => 2-trans-Dodecenoyl-CoA. Lauroyl-CoA + FAD <=> 2-trans-Dodecenoyl-CoA + FADH2 (R03857, EC 1.3.99.-). Catalysed by acyl-CoA dehydrogenase: fadE.
(10) 2-trans-Dodecenoyl-CoA <=> (S)-3-Hydroxydodecanoyl-CoA. Reaction R04170.
(11) (S)-3-Hydroxydodecanoyl-CoA <=> 3-Oxododecanoyl-CoA. (S)-3-Hydroxydodecanoyl-CoA + NAD+ <=> 3-Oxododecanoyl-CoA + NADH + H+ (R04741, EC 1.1.1.35). Catalysed by 3-hydroxyacyl-CoA dehydrogenase: LO80_08455.
(12) 3-Oxododecanoyl-CoA <=> Decanoyl-CoA + Acetyl-CoA. Decanoyl-CoA + Acetyl-CoA <=> CoA + 3-Oxododecanoyl-CoA (R04742, EC 2.3.1.16). Catalysed by acetyl-CoA acyltransferase: LO80_08450.
(13) Decanoyl-CoA => trans-Dec-2-enoyl-CoA. Decanoyl-CoA + FAD <=> trans-Dec-2-enoyl-CoA + FADH2 (R04754, EC 1.3.99.-). Catalysed by acyl-CoA dehydrogenase: fadE.
(14) trans-Dec-2-enoyl-CoA <=> (S)-Hydroxydecanoyl-CoA. Reaction R04744.
(15) (S)-Hydroxydecanoyl-CoA <=> 3-Oxodecanoyl-CoA. (S)-Hydroxydecanoyl-CoA + NAD+ <=> 3-Oxodecanoyl-CoA + NADH + H+ (R04743, EC 1.1.1.35). Catalysed by 3-hydroxyacyl-CoA dehydrogenase: LO80_08455.
(16) 3-Oxodecanoyl-CoA <=> Octanoyl-CoA + Acetyl-CoA. Octanoyl-CoA + Acetyl-CoA <=> CoA + 3-Oxodecanoyl-CoA (R03778, EC 2.3.1.16). Catalysed by acetyl-CoA acyltransferase: LO80_08450.
(17) Octanoyl-CoA => trans-Oct-2-enoyl-CoA. Octanoyl-CoA + FAD <=> trans-Oct-2-enoyl-CoA + FADH2 (R03777, EC 1.3.99.-). Catalysed by acyl-CoA dehydrogenase: fadE.
(18) trans-Oct-2-enoyl-CoA <=> (S)-3-Hydroxyoctanoyl-CoA. Reaction R04746.
(19) (S)-3-Hydroxyoctanoyl-CoA <=> 3-Oxooctanoyl-CoA. (S)-3-Hydroxyoctanoyl-CoA + NAD+ <=> 3-Oxooctanoyl-CoA + NADH + H+ (R04745, EC 1.1.1.35). Catalysed by 3-hydroxyacyl-CoA dehydrogenase: LO80_08455.
(20) 3-Oxooctanoyl-CoA <=> Hexanoyl-CoA + Acetyl-CoA. Hexanoyl-CoA + Acetyl-CoA <=> CoA + 3-Oxooctanoyl-CoA (R04747, EC 2.3.1.16). Catalysed by acetyl-CoA acyltransferase: LO80_08450.
(21) Hexanoyl-CoA => trans-Hex-2-enoyl-CoA. Hexanoyl-CoA + FAD <=> trans-Hex-2-enoyl-CoA + FADH2 (R04751, EC 1.3.99.-). Catalysed by acyl-CoA dehydrogenase: fadE.
(22) trans-Hex-2-enoyl-CoA <=> (S)-Hydroxyhexanoyl-CoA. Reaction R04749.
(23) (S)-Hydroxyhexanoyl-CoA <=> 3-Oxohexanoyl-CoA. (S)-Hydroxyhexanoyl-CoA + NAD+ <=> 3-Oxohexanoyl-CoA + NADH + H+ (R04748, EC 1.1.1.35). Catalysed by 3-hydroxyacyl-CoA dehydrogenase: LO80_08455.
(24) 3-Oxohexanoyl-CoA <=> Butanoyl-CoA + Acetyl-CoA. Acetyl-CoA + Butanoyl-CoA <=> CoA + 3-Oxohexanoyl-CoA (R01177, EC 2.3.1.16). Catalysed by acetyl-CoA acyltransferase: LO80_08450.
(25) Butanoyl-CoA => Crotonoyl-CoA. Butanoyl-CoA + FAD <=> FADH2 + Crotonoyl-CoA (R01175, EC 1.3.99.-). Catalysed by acyl-CoA dehydrogenase: fadE.
(26) Crotonoyl-CoA <=> (S)-3-Hydroxybutanoyl-CoA. Reaction R03026.
(27) (S)-3-Hydroxybutanoyl-CoA <=> Acetoacetyl-CoA. (S)-3-Hydroxybutanoyl-CoA + NAD+ <=> Acetoacetyl-CoA + NADH + H+ (R01975, EC 1.1.1.35). Catalysed by 3-hydroxyacyl-CoA dehydrogenase: LO80_08455.
(28) Acetoacetyl-CoA <=> Acetyl-CoA. 2 Acetyl-CoA <=> CoA + Acetoacetyl-CoA (R00238, EC 2.3.1.16). Catalysed by acetyl-CoA acyltransferase: LO80_08450.

Further reactions
- Primary alcohol <=> Aldehyde. Primary alcohol + NAD+ <=> Aldehyde + NADH + H+ (R00623, EC 1.1.1.1). Catalysed by S-(hydroxymethyl)glutathione dehydrogenase / alcohol dehydrogenase: LO80_04500.
